MapMan bin: Secondary metabolism > terpenoids > methylerythritol phosphate (MEP) pathway > 1-deoxy-d-xylulose 5-phosphate import > D-xylulose kinase
Species: Spirodela polyrhiza
Database: MapMan bin assignment (MapMan store resource 545)
Identifier: 9.1.2.1.1
Parent bin: Secondary metabolism > terpenoids > methylerythritol phosphate (MEP) pathway > 1-deoxy-d-xylulose 5-phosphate import

Genes assigned to this bin (1):
- spipo3g0108700
